Organism: Zostera marina
Source: MapMan bin assignment (PLAZA 5.0)

Genes assigned to this bin (1):
- Zosma05g05220

MapMan bin: Photosynthesis > calvin cycle > ribulose-1,5-bisphosphat carboxylase/oxygenase (RuBisCo) activity > RuBisCo assembly > assembly factor (RbcX)
Identifier: 1.2.1.2.4
Parent bin: Photosynthesis > calvin cycle > ribulose-1,5-bisphosphat carboxylase/oxygenase (RuBisCo) activity > RuBisCo assembly
